Glutathione biosynthesis in Fusarium proliferatum ET1

Class: Sulfur metabolism. Proteins placed by automatic annotation (unreviewed entries).

Sub-pathway: glutathione from L-cysteine and L-glutamate
Step 1 of 2: glutamate--cysteine ligase (EC 6.3.2.2). Genes: FPRO_07954 (A0A1L7VTF3)
  L-cysteine + L-glutamate + ATP = gamma-L-glutamyl-L-cysteine + ADP + phosphate + H(+) [RHEA:13285]
Step 2 of 2: glutathione synthase (EC 6.3.2.3). Genes: FPRO_04967 (A0A1L7VHH5)
  gamma-L-glutamyl-L-cysteine + glycine + ATP = glutathione + ADP + phosphate + H(+) [RHEA:13557]

Not placed at a step:
Other members. Genes: FPRO_07983 (A0A1L7VRP3)
